Pathway: Lysine biosynthesis - Rhodoluna lacicola
KEGG pathway rla00300
Organism: Rhodoluna lacicola (Prokaryotes > Bacteria > Actinomycetota > Rhodoluna)
Projected from a reference pathway through KEGG orthologs, so not all of it need apply to this organism.
Class: Metabolism > Amino acid metabolism

[Lysine biosynthesis, succinyl-DAP pathway, aspartate => lysine (module M00016, partly present)]
(1) L-Aspartate => 4-Phospho-L-aspartate. ATP + L-Aspartate <=> ADP + 4-Phospho-L-aspartate (R00480, EC 2.7.2.4). Catalysed by aspartate kinase: Rhola_00003130.
(2) 4-Phospho-L-aspartate => L-Aspartate 4-semialdehyde. L-Aspartate 4-semialdehyde + Orthophosphate + NADP+ <=> 4-Phospho-L-aspartate + NADPH + H+ (R02291, EC 1.2.1.11). Catalysed by aspartate-semialdehyde dehydrogenase: Rhola_00003140.
(3) L-Aspartate 4-semialdehyde => (2S,4S)-4-Hydroxy-2,3,4,5-tetrahydrodipicolinate. L-Aspartate 4-semialdehyde + Pyruvate <=> (2S,4S)-4-Hydroxy-2,3,4,5-tetrahydrodipicolinate + H2O (R10147, EC 4.3.3.7). Catalysed by 4-hydroxy-tetrahydrodipicolinate synthase: Rhola_00004700.
(4) (2S,4S)-4-Hydroxy-2,3,4,5-tetrahydrodipicolinate => 2,3,4,5-Tetrahydrodipicolinate. 2,3,4,5-Tetrahydrodipicolinate + NAD+ + H2O <=> (2S,4S)-4-Hydroxy-2,3,4,5-tetrahydrodipicolinate + NADH + H+ (R04198, EC 1.17.1.8). Catalysed by 4-hydroxy-tetrahydrodipicolinate reductase: Rhola_00004640. Alternatively: 2,3,4,5-Tetrahydrodipicolinate + NADP+ + H2O <=> (2S,4S)-4-Hydroxy-2,3,4,5-tetrahydrodipicolinate + NADPH + H+ (R04199, EC 1.17.1.8). Catalysed by 4-hydroxy-tetrahydrodipicolinate reductase: Rhola_00004640.
(5) 2,3,4,5-Tetrahydrodipicolinate => N-Succinyl-2-L-amino-6-oxoheptanedioate. Succinyl-CoA + 2,3,4,5-Tetrahydrodipicolinate + H2O <=> CoA + N-Succinyl-2-L-amino-6-oxoheptanedioate (R04365, EC 2.3.1.117). Catalysed by 2,3,4,5-tetrahydropyridine-2,6-dicarboxylate N-succinyltransferase: Rhola_00010570.
(6) N-Succinyl-2-L-amino-6-oxoheptanedioate <=> N-Succinyl-LL-2,6-diaminoheptanedioate. Reaction R04475. No gene is listed for this step.
(7) N-Succinyl-LL-2,6-diaminoheptanedioate => LL-2,6-Diaminoheptanedioate. N-Succinyl-LL-2,6-diaminoheptanedioate + H2O <=> Succinate + LL-2,6-Diaminoheptanedioate (R02734, EC 3.5.1.18). Catalysed by succinyl-diaminopimelate desuccinylase: Rhola_00010560.
(8) LL-2,6-Diaminoheptanedioate <=> meso-2,6-Diaminoheptanedioate (R02735, EC 5.1.1.7). Catalysed by diaminopimelate epimerase: Rhola_00004810.
(9) meso-2,6-Diaminoheptanedioate => L-Lysine. meso-2,6-Diaminoheptanedioate <=> L-Lysine + CO2 (R00451, EC 4.1.1.20). Catalysed by diaminopimelate decarboxylase: Rhola_00004100.

[Further reactions]
- 2-Oxoadipate <=> L-2-Aminoadipate. L-2-Aminoadipate + 2-Oxoglutarate <=> 2-Oxoadipate + L-Glutamate (R01939, EC 2.6.1.39). Catalysed by 2-aminoadipate transaminase: Rhola_00013990.
- meso-2,6-Diaminoheptanedioate => UDP-N-acetylmuramoyl-L-alanyl-gamma-D-glutamyl-meso-2,6-diaminopimelate. ATP + UDP-N-acetylmuramoyl-L-alanyl-D-glutamate + meso-2,6-Diaminoheptanedioate <=> ADP + Orthophosphate + UDP-N-acetylmuramoyl-L-alanyl-gamma-D-glutamyl-meso-2,6-diaminopimelate (R02788, EC 6.3.2.13). Catalysed by UDP-N-acetylmuramoyl-L-alanyl-D-glutamate--2,6-diaminopimelate ligase: Rhola_00008640.
- UDP-N-acetylmuramoyl-L-alanyl-gamma-D-glutamyl-meso-2,6-diaminopimelate => UDP-N-acetylmuramoyl-L-alanyl-D-glutamyl-6-carboxy-L-lysyl-D-alanyl-D-alanine. ATP + UDP-N-acetylmuramoyl-L-alanyl-gamma-D-glutamyl-meso-2,6-diaminopimelate + D-Alanyl-D-alanine <=> ADP + Orthophosphate + UDP-N-acetylmuramoyl-L-alanyl-D-glutamyl-6-carboxy-L-lysyl-D-alanyl-D-alanine (R04617, EC 6.3.2.10). Catalysed by UDP-N-acetylmuramoyl-tripeptide--D-alanyl-D-alanine ligase: Rhola_00008630.
- L-Homoserine <=> L-Aspartate 4-semialdehyde. L-Homoserine + NAD+ <=> L-Aspartate 4-semialdehyde + NADH + H+ (R01773, EC 1.1.1.3). Catalysed by homoserine dehydrogenase: Rhola_00004110.
- L-Homoserine <=> L-Aspartate 4-semialdehyde. L-Homoserine + NADP+ <=> L-Aspartate 4-semialdehyde + NADPH + H+ (R01775, EC 1.1.1.3). Catalysed by homoserine dehydrogenase: Rhola_00004110.
